Carbohydrate metabolism > nucleotide sugar biosynthesis > UDP-D-xylose biosynthesis > UDP-D-apiose / UPD-D-xylose synthetase
Physcomitrium patens, MapMan bin assignment (PLAZA 5.0)

Identifier: 3.13.5.2
Parent bin: Carbohydrate metabolism > nucleotide sugar biosynthesis > UDP-D-xylose biosynthesis

Genes assigned to this bin (1):
- LOC112275722 (UDP-D-apiose/UDP-D-xylose synthase 2)
